Riboflavin biosynthesis in Brevibacterium sanguinis

Class: Cofactor biosynthesis. Proteins placed by automatic annotation (unreviewed entries).

Sub-pathway: 2-hydroxy-3-oxobutyl phosphate from D-ribulose 5-phosphate
Step 1 of 1: 3,4-dihydroxy-2-butanone-4-phosphate synthase (EC 4.1.99.12); GTP cyclohydrolase II (EC 3.5.4.25). Genes: ribA (DFO65_11447, A0A366IDS4)
  D-ribulose 5-phosphate = (2S)-2-hydroxy-3-oxobutyl phosphate + formate + H(+) [RHEA:18457]
  GTP + 4 H2O = 2,5-diamino-6-hydroxy-4-(5-phosphoribosylamino)-pyrimidine + formate + 2 phosphate + 3 H(+) [RHEA:23704]

Sub-pathway: 5-amino-6-(D-ribitylamino)uracil from GTP
Step 2 of 4: diaminohydroxyphosphoribosylaminopyrimidine deaminase (EC 3.5.4.26); 5-amino-6-(5-phosphoribosylamino)uracil reductase (EC 1.1.1.193). Genes: DFO65_11445 (A0A366IDS5)
  2,5-diamino-6-hydroxy-4-(5-phosphoribosylamino)-pyrimidine + H2O + H(+) = 5-amino-6-(5-phospho-D-ribosylamino)uracil + NH4(+) [RHEA:21868]
  5-amino-6-(5-phospho-D-ribitylamino)uracil + NADP(+) = 5-amino-6-(5-phospho-D-ribosylamino)uracil + NADPH + H(+) [RHEA:17845]

Sub-pathway: riboflavin from 2-hydroxy-3-oxobutyl phosphate and 5-amino-6-(D-ribitylamino)uracil
Step 1 of 2: 6,7-dimethyl-8-ribityllumazine synthase (EC 2.5.1.78). Genes: ribH (DFO65_11448, A0A366IG99)
  (2S)-2-hydroxy-3-oxobutyl phosphate + 5-amino-6-(D-ribitylamino)uracil = 6,7-dimethyl-8-(1-D-ribityl)lumazine + phosphate + 2 H2O + H(+) [RHEA:26152]
